One subsystem of Path2Models BMID000000140689, a genome-scale metabolic model of Uncultured termite group 1 bacterium phylotype Rs-D17: 17 reactions and 23 genes.
The model assigns no subsystems; reactions are grouped by the KEGG pathway of their KEGG reaction, so a group may be only a fragment of its pathway. Arrows are two-way because the pipeline did not curate directions.

1. 5-phosphoribosylamine:diphosphate phospho-alpha-D-ribosyltransferase (glutamate-amidating), EC 2.4.2.14
   H2O + L-glutamine zwitterion + 5-phosphoribosyl diphosphate <-> diphosphate(3-) + 5-phosphonato-D-ribosylaminium(1-) + L-glutamate  (intracellular)
   Genes: TGRD_257 or MetaCyc_GJAD_281_MONOMER

2. hydrogen-carbonate:L-glutamine amido-ligase (ADP-forming, carbamate-phosphorylating), EC 6.3.5.5
   H2O + 2 ATP + L-glutamine zwitterion + bicarbonate <-> 2 H(+) + carbamoyl phosphate(2-) + 2 ADP + L-glutamate + phosphate  (intracellular)
   Genes: TGRD_163 or TGRD_165 or MetaCyc_GJAD_178_MONOMER or MetaCyc_GJAD_180_MONOMER

3. carbamoyl-phosphate:L-aspartate carbamoyltransferase, EC 2.1.3.2
   H(+) + N-carbamoyl-L-aspartate(2-) + phosphate <-> carbamoyl phosphate(2-) + L-aspartate(1-)  (intracellular)
   Genes: TGRD_748 or MetaCyc_GJAD_796_MONOMER

4. IMP:L-aspartate ligase (GDP-forming), EC 6.3.4.4
   H(+) + IMP(2-) + L-aspartate(1-) + GTP <-> 2 H(+) + GDP(2-) + N(6)-(1,2-dicarboxylatoethyl)-AMP(4-) + phosphate  (intracellular)
   Genes: TGRD_527 or MetaCyc_GJAD_562_MONOMER

5. N6-(1,2-dicarboxyethyl)AMP AMP-lyase (fumarate-forming), EC 4.3.2.2
   AMP + fumarate(2-) <-> N(6)-(1,2-dicarboxylatoethyl)-AMP(4-)  (intracellular)
   Genes: TGRD_736 or MetaCyc_GJAD_784_MONOMER

6. L-Aspartic acid:oxygen oxidoreductase (deaminating), EC 1.4.3.15, 1.4.3.16, 1.4.3.2
   H2O + dioxygen + L-aspartate(1-) <-> NH4(+) + hydrogen peroxide + oxaloacetate  (intracellular)
   Genes: TGRD_199

7. L-glutamate:NAD+ oxidoreductase (deaminating), EC 1.4.1.2, 1.4.1.3, 1.4.1.4
   H2O + NAD(+) + L-glutamate <-> H(+) + NADH(2-) + NH4(+) + 2-oxoglutarate  (intracellular)
   Genes: TGRD_311 or TGRD_536

8. L-Aspartate:2-oxoglutarate aminotransferase, EC 2.6.1.1
   oxaloacetate + L-glutamate <-> 2-oxoglutarate + L-aspartate(1-)  (intracellular)
   Genes: TGRD_536 or MetaCyc_GJAD_573_MONOMER

9. L-Glutamate:NADP+ oxidoreductase (transaminating), EC 1.4.1.13
   H(+) + 2-oxoglutarate + L-glutamine zwitterion + NADPH <-> NADP(+) + 2 L-glutamate  (intracellular)
   Genes: TGRD_311 or TGRD_536 or MetaCyc_GJAD_337_MONOMER

10. L-glutamate:NAD+ oxidoreductase (transaminating), EC 1.4.1.14
   H(+) + NADH(2-) + 2-oxoglutarate + L-glutamine zwitterion <-> NAD(+) + 2 L-glutamate  (intracellular)
   Genes: TGRD_311 or TGRD_536 or MetaCyc_GJAD_337_MONOMER

11. L-glutamine:D-fructose-6-phosphate isomerase (deaminating), EC 2.6.1.16
   L-glutamine zwitterion + beta-D-fructofuranose 6-phosphate(2-) <-> 2-ammonio-2-deoxy-D-glucopyranose 6-phosphate(1-) + L-glutamate  (intracellular)
   Genes: TGRD_212 or MetaCyc_GJAD_229_MONOMER

12. L-Glutamate:NADP+ oxidoreductase (deaminating), EC 1.4.1.13, 1.4.1.2, 1.4.1.3, 1.4.1.4
   H2O + NADP(+) + L-glutamate <-> H(+) + NH4(+) + 2-oxoglutarate + NADPH  (intracellular)
   Genes: TGRD_311 or TGRD_536 or MetaCyc_GJAD_337_MONOMER

13. L-Alanine:2-oxoglutarate aminotransferase, EC 2.6.1.2
   pyruvate + L-glutamate <-> 2-oxoglutarate + L-alanine zwitterion  (intracellular)
   Genes: TGRD_536

14. L-Glutamine amidohydrolase, EC 1.4.1.13, 1.4.7.1, 3.5.1.2, 3.5.1.38, 4.3.3.6, 6.3.5.4, 6.3.5.5
   H2O + L-glutamine zwitterion <-> NH4(+) + L-glutamate  (intracellular)
   Genes: MetaCyc_GJAD_178_MONOMER or MetaCyc_GJAD_180_MONOMER or MetaCyc_GJAD_337_MONOMER

15. L-aspartate:L-glutamine amido-ligase (AMP-forming), EC 6.3.5.4
   H2O + ATP + L-glutamine zwitterion + L-aspartate(1-) <-> H(+) + diphosphate(3-) + AMP + L-asparagine zwitterion + L-glutamate  (intracellular)
   Genes: TGRD_311

16. L-Citrulline:L-aspartate ligase (AMP-forming), EC 6.3.4.5
   H(+) + diphosphate(3-) + AMP + (N(omega)-L-arginino)succinate(1-) <-> L-citrulline zwitterion + ATP + L-aspartate(1-)  (intracellular)
   Genes: TGRD_562 or MetaCyc_GJAD_603_MONOMER

17. 2-(Nomega-L-arginino)succinate arginine-lyase (fumarate-forming), EC 4.3.2.1
   L-argininium(1+) + fumarate(2-) <-> (N(omega)-L-arginino)succinate(1-)  (intracellular)
   Genes: TGRD_644 or MetaCyc_GJAD_688_MONOMER

Subsystem: Alanine, aspartate and glutamate metabolism